KBase model GCF_000585495.1: Thiamine metabolism
Organism: Thermococcus nautili
5 reactions and 3 genes.
The model file names no subsystems; reactions are grouped by the subsystem or pathway that their identifiers have in BiGG, VMH, KEGG or MetaCyc, so a group may be only a fragment of its pathway.

- ATP + Toxopyrimidine <=> ADP + H+ + 4-Amino-5-phosphomethyl-2-methylpyrimidine in the cytosol. ATP:4-amino-5-hydroxymethyl-2-methylpyrimidine 5-phosphotransferase (EC 2.7.1.49), encoded by thiD.
- ATP + H+ + 4-Amino-5-phosphomethyl-2-methylpyrimidine <=> ADP + 4-Amino-2-methyl-5-diphosphomethylpyrimidine in the cytosol. ATP:4-amino-2-methyl-5-phosphomethylpyrimidine phosphotransferase (EC 2.7.4.7), encoded by thiD.
- 4-Methyl-5--2-phosphoethyl-thiazole + 4-Amino-2-methyl-5-diphosphomethylpyrimidine <=> PPi + Thiamine phosphate in the cytosol. 2-methyl-4-amino-5-hydroxymethylpyrimidine-diphosphate:4-methyl-5-(2-phosphoethyl)-thiazole 2-methyl-4-aminopyridine-5-methenyltransferase (EC 2.5.1.3), encoded by BD01_RS05865 and thiD.
- ATP + H+ + Thiamine phosphate <=> ADP + TPP in the cytosol. ATP:thiamin-phosphate phosphotransferase (EC 2.7.4.16), encoded by BD01_RS01390.
- Pyruvate + H+ + Glyceraldehyde3-phosphate => CO2 + 1-deoxy-D-xylulose5-phosphate in the cytosol. 1-Deoxy-D-xylulose-5-phosphate pyruvate-lyase (carboxylating) (EC 2.2.1.7), no gene assigned.

Genes: BD01_RS05865, thiD, BD01_RS01390